Glyoxylate cycle in Streptosporangium canum

Class: Carbohydrate metabolism. Proteins placed by automatic annotation (unreviewed entries).

Sub-pathway: (S)-malate from isocitrate
Step 2 of 2: malate synthase (EC 2.3.3.9). Genes: SAMN05216275_110185 (A0A1I3ST84)
  glyoxylate + acetyl-CoA + H2O = (S)-malate + CoA + H(+) [RHEA:18181]
